Thymidylate biosynthesis in Nicoliella spurrieriana SGEP1 A5

Genome GCF_023380205.1 (Bacilli); 4 of 7 orthologous groups present.

- NrdD, Anaerobic ribonucleoside-triphosphate reductase (COG1328; EC 1.1.98.6): MOO44_RS00475 (WP_260115960.1, 730 aa)
- Dut, dUTP pyrophosphatase (dUTPase) (COG0756; EC 3.6.1.23): MOO44_RS02290 (WP_260116826.1, 179 aa)
- ThyA, Thymidylate synthase (COG0207; EC 2.1.1.45): MOO44_RS06695 (WP_260116373.1, 316 aa)
- Tmk, Thymidylate kinase (COG0125; EC 2.7.4.9): MOO44_RS02160 (WP_260116801.1, 214 aa)
Not found in this genome: Dcd (COG0717), Dut2 (COG4508), ThyX (COG1351)
